Lipoprotein biosynthesis (signal peptide cleavage) in Gemmata obscuriglobus

Class: Protein modification. Proteins placed by automatic annotation (unreviewed entries).

Other members. Genes: lspA (C1280_21525, A0A2Z3GZW9)
